16bestgem Ascophyllum nodosum MALE: mevalonate pathway IV (archaea)
Organism: Ascophyllum nodosum
6 reactions and 32 genes.

- 2 NADP+ + CoA + (R)-mevalonate ⇌ 2 H+ + 2 NADPH + (S)-3-hydroxy-3-methylglutaryl-CoA in the cytosol. (R)-Mevalonate:NADP+ oxidoreductase (CoA acylating), encoded by (A_nodosum_M_contig443_10_2) or (A_nodosum_M_contig4132_7_2) or (A_nodosum_M_contig4132_7_2 and A_nodosum_M_contig443_10_2) or (A_nodosum_M_contig130_76_1 and A_nodosum_M_contig821_22_7).
- acetoacetyl-CoA + H2O + acetyl-CoA ⇌ H+ + CoA + (S)-3-hydroxy-3-methylglutaryl-CoA in the cytosol. (S)-3-Hydroxy-3-methylglutaryl-CoA acetoacetyl-CoA-lyase, encoded by (A_nodosum_M_contig66_19_1) or (A_nodosum_M_contig83_28_2) or (A_nodosum_M_contig596_25_1) or (A_nodosum_M_contig83_28_2 and A_nodosum_M_contig596_25_1) or (A_nodosum_M_contig67_104_1 and A_nodosum_M_contig67_104_17 and A_nodosum_M_contig67_106_1 and A_nodosum_M_contig67_107_1 and A_nodosum_M_contig67_105_1).
- 2 acetyl-CoA ⇌ acetoacetyl-CoA + CoA in the cytosol. Acetyl-CoA:acetyl-CoA C-acetyltransferase, encoded by (A_nodosum_M_contig515_4_2) or (A_nodosum_M_contig809_7_2) or (A_nodosum_M_contig1156_9_4) or (A_nodosum_M_contig1058_44_2 and A_nodosum_M_contig4950_8_1) or (A_nodosum_M_contig1318_15_1) or (A_nodosum_M_contig305_1_4) or (A_nodosum_M_contig2161_6_1) or (A_nodosum_M_contig7071_1_1) or (A_nodosum_M_contig191_22_2).
- (R)-mevalonate + ATP ⇌ H+ + (R)-5-phosphomevalonate + ADP in the cytosol. ATP:(R)-mevalonate 5-phosphotransferase, encoded by (A_nodosum_M_contig127_99_1 and A_nodosum_M_contig127_77_1) or (A_nodosum_M_contig127_77_1) or (A_nodosum_M_contig127_99_1) or (A_nodosum_M_contig127_99_1 and A_nodosum_M_contig127_98_1 and A_nodosum_M_contig127_77_1) or (A_nodosum_M_contig127_98_1).
- 3-methylbut-3-en-1-yl phosphate + ATP ⇌ 3-methylbut-3-en-1-yl diphosphate + ADP in the cytosol. ATP:isopentenyl phosphate phosphotransferase, encoded by A_nodosum_M_contig5837_1_2.
- 3-methylbut-3-en-1-yl diphosphate ⇌ prenyl diphosphate in the cytosol. Isopentenyl-diphosphate delta3-delta2-isomerase, encoded by (A_nodosum_M_contig2261_6_2) or (A_nodosum_M_contig130_33_2) or (A_nodosum_M_contig205_64_1 and A_nodosum_M_contig205_64_2 and A_nodosum_M_contig2953_24_1 and A_nodosum_M_contig1263_7_2).

Genes: A_nodosum_M_contig443_10_2, A_nodosum_M_contig4132_7_2, A_nodosum_M_contig130_76_1, A_nodosum_M_contig821_22_7, A_nodosum_M_contig515_4_2, A_nodosum_M_contig809_7_2, A_nodosum_M_contig1156_9_4, A_nodosum_M_contig1058_44_2, A_nodosum_M_contig4950_8_1, A_nodosum_M_contig1318_15_1, A_nodosum_M_contig305_1_4, A_nodosum_M_contig2161_6_1, A_nodosum_M_contig7071_1_1, A_nodosum_M_contig191_22_2, A_nodosum_M_contig66_19_1, A_nodosum_M_contig83_28_2, A_nodosum_M_contig596_25_1, A_nodosum_M_contig67_104_1, A_nodosum_M_contig67_104_17, A_nodosum_M_contig67_106_1, A_nodosum_M_contig67_107_1, A_nodosum_M_contig67_105_1, A_nodosum_M_contig2261_6_2, A_nodosum_M_contig130_33_2, A_nodosum_M_contig205_64_1, A_nodosum_M_contig205_64_2, A_nodosum_M_contig2953_24_1, A_nodosum_M_contig1263_7_2, A_nodosum_M_contig127_99_1, A_nodosum_M_contig127_77_1, A_nodosum_M_contig127_98_1, A_nodosum_M_contig5837_1_2